Pathway: Biosynthesis of various antibiotics - Bacillus tequilensis
KEGG pathway bteq00998
Organism: Bacillus tequilensis (Prokaryotes > Bacteria > Bacilli > Bacillus)
Projected from a reference pathway through KEGG orthologs, so not all of it need apply to this organism.
Only part of this genome's gene assignments is listed here.
Class: Metabolism > Biosynthesis of other secondary metabolites

Bacilysin biosynthesis, prephenate => bacilysin (module M00787, complete in this genome)
Step 1: Prephenate => 3-[(4R)-4-Hydroxycyclohexa-1,5-dien-1-yl]-2-oxopropanoate. Prephenate <=> 3-[(4R)-4-Hydroxycyclohexa-1,5-dien-1-yl]-2-oxopropanoate + CO2 (R10934, EC 4.1.1.100). Catalysed by prephenate decarboxylase: bacA (G4P54_19460).
Step 2: 3-[(4R)-4-Hydroxycyclohexa-1,5-dien-1-yl]-2-oxopropanoate <=> 3-[(1E,4R)-4-Hydroxycyclohex-2-en-1-ylidene]-2-oxopropanoate (R11065, EC 5.3.3.19). Catalysed by 3-[(4R)-4-hydroxycyclohexa-1,5-dien-1-yl]-2-oxopropanoate isomerase: bacB (G4P54_19455).
Step 3: 3-[(1E,4R)-4-Hydroxycyclohex-2-en-1-ylidene]-2-oxopropanoate => (3E)-3-[(1R,5R,6S)-5-Hydroxy-7-oxabicyclo[4.1.0]heptan-2-ylidene]-2-oxopropanoate. Reaction R11066.
Step 4: (3E)-3-[(1R,5R,6S)-5-Hydroxy-7-oxabicyclo[4.1.0]heptan-2-ylidene]-2-oxopropanoate => 3-[(1R,2S,5R,6S)-5-Hydroxy-7-oxabicyclo[4.1.0]heptan-2-yl]-2-oxopropanoate. (3E)-3-[(1R,5R,6S)-5-Hydroxy-7-oxabicyclo[4.1.0]heptan-2-ylidene]-2-oxopropanoate + NADH + H+ <=> 3-[(1R,2S,5R,6S)-5-Hydroxy-7-oxabicyclo[4.1.0]heptan-2-yl]-2-oxopropanoate + NAD+ (R11067). Catalysed by bacilysin biosynthesis oxidoreductase BacG: bacG (G4P54_19430).
Step 5: 3-[(1R,2S,5R,6S)-5-Hydroxy-7-oxabicyclo[4.1.0]heptan-2-yl]-2-oxopropanoate => L-Dihydroanticapsin. 3-[(1R,2S,5R,6S)-5-Hydroxy-7-oxabicyclo[4.1.0]heptan-2-yl]-2-oxopropanoate + L-Phenylalanine <=> L-Dihydroanticapsin + Phenylpyruvate (R11068). Catalysed by bacilysin biosynthesis transaminase BacF: bacF (G4P54_19435).
Step 6: L-Dihydroanticapsin => L-Anticapsin. L-Dihydroanticapsin + NAD+ <=> L-Anticapsin + NADH + H+ (R10917, EC 1.1.1.385). Catalysed by dihydroanticapsin dehydrogenase: bacC (G4P54_19450).
Step 7: L-Anticapsin => Bacilysin. L-Anticapsin + L-Alanine + ATP <=> Bacilysin + Orthophosphate + ADP (R11064, EC 6.3.2.49). Catalysed by L-alanine-L-anticapsin ligase: bacD (G4P54_19445).

Kanosamine biosynthesis, glucose-6P => kanosamine (module M00877, complete in this genome)
Step 1: D-Glucose 6-phosphate => 3-Dehydro-D-glucose 6-phosphate. D-Glucose 6-phosphate + NAD+ <=> 3-Dehydro-D-glucose 6-phosphate + NADH + H+ (R10519, EC 1.1.1.361). Catalysed by glucose-6-phosphate 3-dehydrogenase: G4P54_05585.
Step 2: 3-Dehydro-D-glucose 6-phosphate => Kanosamine 6-phosphate. Kanosamine 6-phosphate + 2-Oxoglutarate <=> 3-Dehydro-D-glucose 6-phosphate + L-Glutamate (R10698, EC 2.6.1.104). Catalysed by 3-dehydro-glucose-6-phosphate---glutamate transaminase: G4P54_05595.
Step 3: Kanosamine 6-phosphate => Kanosamine. Kanosamine 6-phosphate + H2O <=> Kanosamine + Orthophosphate (R10547, EC 3.1.3.92). Catalysed by kanosamine-6-phosphate phosphatase: G4P54_05590.

Further reactions
* Anthraniloyl-CoA => 2-Methylquinolin-4-ol. Anthraniloyl-CoA + 2 Malonyl-CoA <=> 2-Methylquinolin-4-ol + 3 CO2 + 3 CoA (R12049, EC 2.3.1.-). Catalysed by acyl carrier protein: acpP (G4P54_08315).

Modules complete in this genome
* Kanosamine biosynthesis, glucose-6P => kanosamine (M00877)
* Bacilysin biosynthesis, prephenate => bacilysin (M00787)
